Glycolate biosynthesis in Croceicoccus ponticola

Class: Organic acid metabolism. Proteins placed by automatic annotation (unreviewed entries).

Sub-pathway: glycolate from 2-phosphoglycolate
Step 1 of 1: phosphoglycolate phosphatase (EC 3.1.3.18). Genes: EKN06_07990 (A0A437GWW5)
  2-phosphoglycolate + H2O = glycolate + phosphate [RHEA:14369]
